Tetrahydrofolate interconversion in Brucella grignonensis

Class: One-carbon metabolism. Proteins placed by automatic annotation (unreviewed entries).

Member: glycine hydroxymethyltransferase (EC 2.1.2.1); D-alanine 2-hydroxymethyltransferase (EC 2.1.2.7). Genes: glyA (CEV33_2695, A0A256F2G6)
  (6R)-5,10-methylene-5,6,7,8-tetrahydrofolate + glycine + H2O = (6S)-5,6,7,8-tetrahydrofolate + L-serine [RHEA:15481]
  (6R)-5,10-methylene-5,6,7,8-tetrahydrofolate + D-alanine + H2O = 2-methylserine + (6S)-5,6,7,8-tetrahydrofolate [RHEA:10064]
Member: methylenetetrahydrofolate reductase (NADH) (EC 1.5.1.54); methylenetetrahydrofolate reductase [NAD(P)H] (EC 1.5.1.20). Genes: metF (CEV33_0490, A0A256FFV2)
  (6S)-5-methyl-5,6,7,8-tetrahydrofolate + NAD(+) = (6R)-5,10-methylene-5,6,7,8-tetrahydrofolate + NADH + H(+) [RHEA:19821]
Member: methenyltetrahydrofolate cyclohydrolase (EC 3.5.4.9); methylenetetrahydrofolate dehydrogenase (NADP(+)) (EC 1.5.1.5). Genes: folD (CEV33_3986, A0A256FPT3)
  (6R)-5,10-methenyltetrahydrofolate + H2O = (6R)-10-formyltetrahydrofolate + H(+) [RHEA:23700]
  (6R)-5,10-methylene-5,6,7,8-tetrahydrofolate + NADP(+) = (6R)-5,10-methenyltetrahydrofolate + NADPH [RHEA:22812]
